Organism: Xanthomonas theicola. Proteins placed by automatic annotation (unreviewed entries).

Sub-pathway: 1-deoxy-D-xylulose 5-phosphate from D-glyceraldehyde 3-phosphate and pyruvate
Step 1 of 1: 1-deoxy-D-xylulose-5-phosphate synthase (EC 2.2.1.7). Genes: dxs (XthCFBP4691_19450, A0A2S6Z6T3)
  D-glyceraldehyde 3-phosphate + pyruvate + H(+) = 1-deoxy-D-xylulose 5-phosphate + CO2 [RHEA:12605]

Pathway: 1-deoxy-D-xylulose 5-phosphate biosynthesis (metabolic intermediate biosynthesis) in Xanthomonas theicola.
